Protein biosynthesis > translation elongation > eEF1 aminoacyl-tRNA binding factor activity > aminoacyl-tRNA binding factor (eEF1A)
Lolium perenne, MapMan bin assignment (PLAZA 5.0)

Identifier: 17.5.1.1
Parent bin: Protein biosynthesis > translation elongation > eEF1 aminoacyl-tRNA binding factor activity

Genes assigned to this bin (6):
- V3.Lp_chr2_0G600
- V3.Lp_chr2_0G626
- V3.Lp_chr2_0G21628
- V3.Lp_chr4_0G7462
- V3.Lp_chr4_0G19596
- V3.Lp_chr4_0G19622
